# Lipid metabolism > fatty acid biosynthesis > fatty acid desaturation > electron supply

Organism: Setaria italica
Source: MapMan bin assignment (PLAZA 5.0)

Lipid metabolism > fatty acid biosynthesis > fatty acid desaturation > electron supply > NADH:cytochrome-b5 reductase (CBR1) (2):
Seita.3G198900, Seita.5G357900

Lipid metabolism > fatty acid biosynthesis > fatty acid desaturation > electron supply > cytochrome electron shuttle hemoprotein (Cyt-b5) (6):
Seita.1G254000, Seita.5G467800, Seita.3G067500, Seita.9G088600, Seita.3G095800, Seita.9G190600

Identifier: 5.1.7.1
Parent bin: Lipid metabolism > fatty acid biosynthesis > fatty acid desaturation
Child terms with annotated genes: Lipid metabolism > fatty acid biosynthesis > fatty acid desaturation > electron supply > NADH:cytochrome-b5 reductase (CBR1) (2); Lipid metabolism > fatty acid biosynthesis > fatty acid desaturation > electron supply > cytochrome electron shuttle hemoprotein (Cyt-b5) (6)
